Organism: Homo sapiens
Evidence: text mining, prediction, high-throughput screens or automatic expansion of pathway diagrams; not curated as such by hand

Text-mined or predicted regulation:
Transcription factors without a cited paper, each regulates transcription of [this gene product]: CTCF, ESR1, PRDM14, STAT1, TAL1 [PAZAR, DoRothEA confidence D]

Target: DYTN
Identifier: A2CJ06
Protein name: Dystrotelin